# Hepatitis C - Phocoena sinus (vaquita)
KEGG pathway psiu05160
Organism: Phocoena sinus (vaquita) (Eukaryotes > Animals > Mammals > Artiodactyla)
The steps and any description are KEGG's general ones. This genome's genes are matched to them by orthology.
Class: Human Diseases > Infectious disease: viral

Hepatitis C virus (HCV) is a major cause of chronic liver disease. The HCV employ several strategies to perturb host cell immunity. After invasion, HCV RNA genome functions directly as an mRNA in the cytoplasm of the host cell and forms membrane-associated replication complexes along with non-structural proteins. Viral RNA can trigger the RIG-I pathway and interferon production during this process. Translated HCV protein products regulate immune response to inhibit the action of interferon. HCV core and NS5A proteins appear to be the most important molecules with regulatory functions that modulate transcription, cellular proliferation, and apoptosis.

[Interactions and regulation (reference wiring, genes placed by orthology)]
  Key: -> activation, -| inhibition, => induced expression, =| repressed expression, --- binding, -+- dissociation, ..> indirect effect, -/- lost interaction, ... state change.
  2-5A -> OAS2/116765154 [OAS]; RNASEL
  MAVS -> CHUK/IKBKB/IKBKG (indirect effect)
  MAVS --- TRAF3
  TRAF3 -> the complex of TBK1 + IKBKE (indirect effect)
  the complex of TBK1 + IKBKE -> IRF3/IRF7 (phosphorylation)
  IRF3/IRF7 => IFNB1 group (IFNB1, 116755247 [IFNA], 116755466 [IFNA], 116755467 [IFNA], 116756115 [IFNA]); IFNG; TNF; CXCL10
  CHUK/IKBKB/IKBKG phosphorylates NFKBIA
  NFKB1/RELA -+- NFKBIA
  NFKB1/RELA => TNF; CXCL10
  EIF2AK2 -> 116741218 [IFIT1]; EIF2S1
  EIF2AK2 -> CHUK/IKBKB/IKBKG (phosphorylation)
  116741218 [IFIT1] -| EIF3E
  TLR3 -> TICAM1
  TICAM1 -> TRAF3; the complex of TRAF6 + RIPK1
  IFNB1 group -> the complex of IFNAR1 + 116752781 [IFNAR2]
  the complex of IFNAR1 + 116752781 [IFNAR2] --- JAK1/TYK2
  JAK1/TYK2 -> STAT1/STAT2 (phosphorylation)
  STAT1/STAT2 --- IRF9
  IRF9 => OAS2/116765154 [OAS]; EIF2AK2; 116741218 [IFIT1]; IRF7; 116752723 [MX]; RSAD2
  SOCS3 -| STAT1/STAT2
  EGF -> EGFR
  EGFR --- GRB2
  GRB2 --- SOS2/SOS1
  SOS2/SOS1 -> HRAS group (HRAS, KRAS, NRAS, 116751649 [HRAS])
  HRAS group -> BRAF/RAF1/ARAF
  BRAF/RAF1/ARAF -> MAP2K1/MAP2K2
  MAP2K1/MAP2K2 -> MAPK1/MAPK3 (phosphorylation)
  PIK3R1 group (PIK3R1, PIK3R2, PIK3CD, PIK3CB, PIK3CA, 116742613 [PIK3R1_2_3]) -> Phosphatidylinositol-3,4,5-trisphosphate
  Phosphatidylinositol-3,4,5-trisphosphate -> AKT2/AKT1/AKT3 (phosphorylation)
  AKT2/AKT1/AKT3 -| GSK3B; BAD; CDKN1A (phosphorylation)
  GSK3B -| CTNNB1
  PPP2R1A group (PPP2R1A, PPP2R1B, PPP2R2D, PPP2R2B, PPP2R2C, PPP2R2A, PPP2CB, PPP2CA, 116746197 [PPP2R2]) -| STAT1/STAT2 (indirect effect)
  PIAS1 -| STAT1/STAT2
  YWHAB group (YWHAB, YWHAZ, YWHAQ, YWHAE, YWHAH, YWHAG, 116745690 [YWHAB_Q_Z], 116751721 [YWHAB_Q_Z], 116754678 [YWHAB_Q_Z], 116760120 [YWHAB_Q_Z], 116753144 [YWHAG_H]) -| BRAF/RAF1/ARAF
  TNF -> TNFRSF1A
  TRAF2 -> CHUK/IKBKB/IKBKG (indirect effect)
  CHUK/IKBKB/IKBKG -> NFKBIA
  TP53 => CDKN1A
  CDKN1A -| CDK2/CDK4/CDK6
  CDK2/CDK4/CDK6 -> RB1
  RB1 -+- E2F1/E2F2/E2F3
  PSME3/116759649 [PSME3] -> the complex of RXRA + NR1H3
  the complex of RXRA + NR1H3 => CCND1; CDK4; MYC
  the complex of RXRA + PPARA => CCND1; CDK4; MYC
  FASLG -> FAS
  FAS -> FADD
  FADD -> CASP8
  CASP8 -> BID; CASP3
  BID -> BAX; BAK1
  BAK1 -> 116749491 [CYC] group (116749491 [CYC], 116752326 [CYC], 116752884 [CYC], 116756700 [CYC], 116759632 [CYC], 116762684 [CYC])
  116749491 [CYC] group -> CASP9
  CASP9 -> CASP3
  BAX -> 116749491 [CYC] group
  CFLAR -| CASP8
  APAF1 --- CASP9

[Genes]
  PIK3CD (116751286): phosphatidylinositol 4,5-bisphosphate 3-kinase catalytic subunit delta isoform isoform X1 [K00922; EC 2.7.1.153]
  PIK3CB (116752953): phosphatidylinositol 4,5-bisphosphate 3-kinase catalytic subunit beta isoform isoform X1 [K00922; EC 2.7.1.153]
  PIK3CA (116752990): phosphatidylinositol 4,5-bisphosphate 3-kinase catalytic subunit alpha isoform [K00922; EC 2.7.1.153]
  RNASEL (116760295): ribonuclease L [K01165]
  APAF1 (116760585): apoptotic protease-activating factor 1 isoform X1 [K02084]
  CDK4 (116760381): cyclin-dependent kinase 4 isoform X1 [K02089; EC 2.7.11.22]
  CDK6 (116759522): cyclin-dependent kinase 6 [K02091; EC 2.7.11.22]
  CTNNB1 (116761571): LOW QUALITY PROTEIN: catenin beta-1 [K02105]
  BAD (116758242): bcl2-associated agonist of cell death [K02158]
  BAX (116744670): apoptosis regulator BAX isoform X1 [K02159]
  CASP3 (116746660): caspase-3 [K02187; EC 3.4.22.56]
  CDK2 (116760157): cyclin-dependent kinase 2 isoform X1 [K02206; EC 2.7.11.22]
  FADD (116757390): FAS-associated death domain protein [K02373]
  NFKB1 (116754222): nuclear factor NF-kappa-B p105 subunit isoform X1 [K02580]
  116742613: phosphoinositide-3-kinase regulatory subunit alpha/beta/delta [K02649]
  PIK3R1 (116750604): phosphatidylinositol 3-kinase regulatory subunit alpha isoform X1 [K02649]
  PIK3R2 (116751944): phosphatidylinositol 3-kinase regulatory subunit beta [K02649]
  116751649: uncharacterized protein LOC116751649 [K02833]
  HRAS (116757893): GTPase HRas isoform X1 [K02833]
  RIPK1 (116762851): receptor-interacting serine/threonine-protein kinase 1 isoform X1 [K02861; EC 2.7.11.1]
  GSK3B (116752844): glycogen synthase kinase-3 beta isoform X1 [K03083; EC 2.7.11.26]
  SOS2 (116747062): son of sevenless homolog 2 [K03099]
  SOS1 (116764289): son of sevenless homolog 1 isoform X1 [K03099]
  TNF (116762489): tumor necrosis factor [K03156]
  TNFRSF1A (116760562): tumor necrosis factor receptor superfamily member 1A [K03158]
  TRAF2 (116755387): TNF receptor-associated factor 2 [K03173; EC 2.3.2.27]
  TRAF3 (116748433): TNF receptor-associated factor 3 isoform X1 [K03174]
  TRAF6 (116757663): TNF receptor-associated factor 6 isoform X1 [K03175; EC 2.3.2.27]
  EIF2S1 (116748072): eukaryotic translation initiation factor 2 subunit 1 [K03237]
  EIF3E (116742385): eukaryotic translation initiation factor 3 subunit E isoform X1 [K03250]
  PPP2R1A (116743774): serine/threonine-protein phosphatase 2A 65 kDa regulatory subunit A alpha isoform isoform X1 [K03456]
  PPP2R1B (116757415): serine/threonine-protein phosphatase 2A 65 kDa regulatory subunit A beta isoform isoform X1 [K03456]
  PPP2R2D (116741434): serine/threonine-protein phosphatase 2A 55 kDa regulatory subunit B delta isoform isoform X1 [K04354]
  116746197: LOW QUALITY PROTEIN: serine/threonine-protein phosphatase 2A 55 kDa regulatory subunit B beta isoform-like [K04354]
  PPP2R2B (116752026): serine/threonine-protein phosphatase 2A 55 kDa regulatory subunit B beta isoform isoform X1 [K04354]
  PPP2R2C (116754762): protein phosphatase 2, regulatory subunit B, gamma isoform X1 [K04354]
  PPP2R2A (116755706): serine/threonine-protein phosphatase 2A 55 kDa regulatory subunit B alpha isoform isoform X1 [K04354]
  EGF (116754608): pro-epidermal growth factor isoform X1 [K04357]
  EGFR (116759758): epidermal growth factor receptor isoform X1 [K04361; EC 2.7.10.1]
  GRB2 (116746378): growth factor receptor-bound protein 2 [K04364]
  BRAF (116759212): serine/threonine-protein kinase B-raf isoform X1 [K04365; EC 2.7.11.1]
  RAF1 (116761625): RAF proto-oncogene serine/threonine-protein kinase isoform X1 [K04366; EC 2.7.11.1]
  MAP2K1 (116747589): LOW QUALITY PROTEIN: dual specificity mitogen-activated protein kinase kinase 1 [K04368; EC 2.7.12.2]
  MAP2K2 (116751189): dual specificity mitogen-activated protein kinase kinase 2 [K04369; EC 2.7.12.2]
  MAPK1 (116738910): mitogen-activated protein kinase 1 [K04371; EC 2.7.11.24]
  MAPK3 (116740620): mitogen-activated protein kinase 3 isoform X1 [K04371; EC 2.7.11.24]
  MYC (116742545): myc proto-oncogene protein [K04377]
  PPP2CB (116746674): serine/threonine-protein phosphatase 2A catalytic subunit beta isoform [K04382; EC 3.1.3.16]
  PPP2CA (116750919): serine/threonine-protein phosphatase 2A catalytic subunit alpha isoform [K04382; EC 3.1.3.16]
  FASLG (116739025): tumor necrosis factor ligand superfamily member 6 [K04389]
  FAS (116741753): tumor necrosis factor receptor superfamily member 6 isoform X1 [K04390]
  CASP8 (116757029): caspase-8 isoform X1 [K04398; EC 3.4.22.61]
  CASP9 (116757481): caspase-9 isoform X1 [K04399; EC 3.4.22.62]
  TP53 (116745739): cellular tumor antigen p53 [K04451]
  AKT2 (116743673): RAC-beta serine/threonine-protein kinase [K04456; EC 2.7.11.1]
  AKT1 (116748950): RAC-alpha serine/threonine-protein kinase isoform X1 [K04456; EC 2.7.11.1]
  AKT3 (116759669): RAC-gamma serine/threonine-protein kinase isoform X1 [K04456; EC 2.7.11.1]
  CHUK (116741676): inhibitor of nuclear factor kappa-B kinase subunit alpha isoform X1 [K04467; EC 2.7.11.10]
  CCND1 (116757387): G1/S-specific cyclin-D1 isoform X1 [K04503]
  IFNG (116760539): interferon gamma [K04687]
  STAT3 (116745657): signal transducer and activator of transcription 3 isoform X1 [K04692]
  IRF9 (116748514): LOW QUALITY PROTEIN: interferon regulatory factor 9 [K04693]
  SOCS3 (116746400): suppressor of cytokine signaling 3 [K04696]
  PIAS1 (116748387): LOW QUALITY PROTEIN: E3 SUMO-protein ligase PIAS1 [K04706; EC 2.3.2.-]
  CFLAR (116756986): CASP8 and FADD-like apoptosis regulator isoform X1 [K04724]
  BID (116761091): BH3-interacting domain death agonist isoform X1 [K04726]
  NFKBIA (116749797): NF-kappa-B inhibitor alpha [K04734]
  RELA (116758150): transcription factor p65 isoform X1 [K04735]
  IFNAR1 (116752564): interferon alpha/beta receptor 1 [K05130]
  116752781: interferon alpha/beta receptor 2-like isoform X1 [K05131]
  TLR3 (116746665): toll-like receptor 3 isoform X1 [K05401]
  TBK1 (116760755): serine/threonine-protein kinase TBK1 isoform X1 [K05410; EC 2.7.11.10]
  IRF3 (116744395): interferon regulatory factor 3 isoform X1 [K05411]
  116755247: interferon alpha-1-like [K05414]
  116755466: interferon alpha-1-like [K05414]
  116755467: interferon alpha-1-like [K05414]
  116756115: interferon alpha-1-like [K05414]
  IFNB1 (116755914): interferon beta [K05415]
  TICAM1 (116750848): TIR domain-containing adapter molecule 1 [K05842]
  CLDN6 (116739589): claudin-6 [K06087]
  CLDN15 (116739870): LOW QUALITY PROTEIN: claudin-15 [K06087]
  CLDN3 (116740238): claudin-3 [K06087]
  CLDN9 (116740371): claudin-9 [K06087]
  CLDN4 (116741001): claudin-4 [K06087]
  CLDN10 (116743044): LOW QUALITY PROTEIN: claudin-10 [K06087]
  CLDN7 (116744939): claudin-7 [K06087]
  CLDN23 (116746772): claudin-23 [K06087]
  116746852: putative claudin-24 [K06087]
  CLDN2 (116746954): claudin-2 [K06087]
  CLDN19 (116749975): claudin-19 [K06087]
  CLDN8 (116753077): claudin-8 [K06087]
  CLDN11 (116753104): claudin-11 [K06087]
  CLDN14 (116753204): claudin-14 isoform X1 [K06087]
  CLDN18 (116753284): claudin-18 isoform X1 [K06087]
  CLDN1 (116753378): claudin-1 [K06087]
  CLDN16 (116753432): LOW QUALITY PROTEIN: claudin-16 [K06087]
  CLDN17 (116753560): claudin-17 [K06087]
  CLDN25 (116757486): LOW QUALITY PROTEIN: putative claudin-25 [K06087]
  CLDN12 (116759072): claudin-12 [K06087]
  CLDN20 (116763475): claudin-20 [K06087]
  CLDN5 (116764914): claudin-5 [K06087]
  OCLN (116752080): occludin isoform X1 [K06088]
  CD81 (116757986): CD81 antigen isoform X1 [K06508]
  RB1 (116743055): retinoblastoma-associated protein [K06618]
  E2F3 (116762281): transcription factor E2F3 isoform X1 [K06620]
  CDKN1A (116762584): cyclin-dependent kinase inhibitor 1 isoform X1 [K06625]
  YWHAE (116745257): 14-3-3 protein epsilon [K06630]
  PSME3 (116745081): proteasome activator complex subunit 3 isoform X1 [K06698]
  116759649: LOW QUALITY PROTEIN: proteasome activator complex subunit 3-like [K06698]
  IKBKB (116746707): inhibitor of nuclear factor kappa-B kinase subunit beta isoform X1 [K07209; EC 2.7.11.10]
  IKBKG (116747398): NF-kappa-B essential modulator isoform X1 [K07210]
  IKBKE (116743242): inhibitor of nuclear factor kappa-B kinase subunit epsilon isoform X1 [K07211; EC 2.7.11.10]
  PPARA (116760693): peroxisome proliferator-activated receptor alpha [K07294]
  KRAS (116760326): GTPase KRas isoform X1 [K07827]
  NRAS (116739088): GTPase NRas [K07828]
  RXRA (116755213): retinoic acid receptor RXR-alpha isoform X1 [K08524]
  NR1H3 (116757746): oxysterols receptor LXR-alpha isoform X1 [K08536]
  116749491: cytochrome c-like [K08738]
  116752326: cytochrome c [K08738]
  116752884: cytochrome c-like [K08738]
  116756700: cytochrome c 2 [K08738]
  116759632: cytochrome c [K08738]
  116762684: cytochrome c-like [K08738]
  ARAF (116747370): serine/threonine-protein kinase A-Raf isoform X1 [K08845; EC 2.7.11.1]
  E2F2 (116748863): transcription factor E2F2 isoform X1 [K09389]
  IRF7 (116758553): interferon regulatory factor 7 isoform X1 [K09447]
  JAK1 (116756336): tyrosine-protein kinase JAK1 isoform X1 [K11217; EC 2.7.10.2]
  TYK2 (116751463): non-receptor tyrosine-protein kinase TYK2 isoform X1 [K11219; EC 2.7.10.2]
  STAT1 (116757187): signal transducer and activator of transcription 1-alpha/beta isoform X1 [K11220]
  STAT2 (116760219): signal transducer and activator of transcription 2 isoform X1 [K11221]
  LDLR (116750909): low-density lipoprotein receptor [K12473]
  MAVS (116740220): mitochondrial antiviral-signaling protein isoform X1 [K12648]
  CXCL10 (116754435): C-X-C motif chemokine 10 [K12671]
  SCARB1 (116765117): scavenger receptor class B member 1 isoform X1 [K13885]
  BAK1 (116762061): bcl-2 homologous antagonist/killer isoform X1 [K14021]
  OAS2 (116765033): LOW QUALITY PROTEIN: 2'-5'-oligoadenylate synthase 2 [K14216; EC 2.7.7.84]
  116765154: LOW QUALITY PROTEIN: 2'-5'-oligoadenylate synthase 1-like [K14216; EC 2.7.7.84]
  116741218: interferon-induced protein with tetratricopeptide repeats 1 [K14217]
  116752723: LOW QUALITY PROTEIN: interferon-induced GTP-binding protein Mx1-like [K14754]
  RSAD2 (116763874): radical S-adenosyl methionine domain-containing protein 2 [K15045]
  EIF2AK2 (116764650): interferon-induced, double-stranded RNA-activated protein kinase isoform X1 [K16195; EC 2.7.11.1]
  YWHAB (116740099): 14-3-3 protein beta/alpha [K16197]
  YWHAZ (116742171): 14-3-3 protein zeta/delta [K16197]
  116745690: 14-3-3 protein theta-like [K16197]
  116751721: 14-3-3 protein beta/alpha-like [K16197]
  116754678: LOW QUALITY PROTEIN: 14-3-3 protein zeta/delta-like [K16197]
  116760120: LOW QUALITY PROTEIN: 14-3-3 protein zeta/delta-like [K16197]
  YWHAQ (116764225): 14-3-3 protein theta isoform X1 [K16197]
  YWHAH (116738823): 14-3-3 protein eta isoform X1 [K16198]
  YWHAG (116740301): 14-3-3 protein gamma [K16198]
  116753144: LOW QUALITY PROTEIN: 14-3-3 protein gamma-like [K16198]
  E2F1 (116740076): transcription factor E2F1 [K17454]
